XMP biosynthesis via de novo pathway in Thermosipho melanesiensis BI429

Class: Purine metabolism. Proteins placed by automatic annotation (unreviewed entries).

Sub-pathway: XMP from IMP
Step 1 of 1: IMP dehydrogenase (EC 1.1.1.205). Genes: guaB (Tmel_1578, A6LNC1)
  IMP + NAD(+) + H2O = XMP + NADH + H(+) [RHEA:11708]
